Glycine biosynthesis in Thermanaerovibrio velox DSM 12556

Class: Amino-acid biosynthesis. Proteins placed by automatic annotation (unreviewed entries).

Sub-pathway: glycine from L-serine
Step 1 of 1: glycine hydroxymethyltransferase (EC 2.1.2.1). Genes: glyA (TheveDRAFT_0369, H0UPJ0)
  (6R)-5,10-methylene-5,6,7,8-tetrahydrofolate + glycine + H2O = (6S)-5,6,7,8-tetrahydrofolate + L-serine [RHEA:15481]
